Ubiquinone and other terpenoid-quinone biosynthesis - Novosphingobium decolorationis
KEGG pathway ndr00130
Organism: Novosphingobium decolorationis (Prokaryotes > Bacteria > Alphaproteobacteria > Novosphingobium)
The steps and any description are KEGG's general ones. This genome's genes are matched to them by orthology.
Only part of this genome's gene assignments is listed here.
Class: Metabolism > Metabolism of cofactors and vitamins

Ubiquinone (UQ), also called coenzyme Q, and plastoquinone (PQ) are electron carriers in oxidative phosphorylation and photosynthesis, respectively. The quinoid nucleus of ubiquinone is derived from the shikimate pathway; 4-hydroxybenzoate is directly formed from chorismate in bacteria, while it can be formed from either chorismate or tyrosine in yeast. The following biosynthesis of terpenoid moiety involves reactions of prenylation, decarboxylation, and three hydroxylations alternating with three methylations. The order of these reactions are somewhat different between bacteria and yeast. Phylloquinone (vitamin K1), menaquinone (vitamin K2), and tocopherol (vitamin E) are fat-soluble vitamins. Phylloquinone is a compound present in all photosynthetic plants serving as a cofactor for photosystem I-mediated electron transport. Menaquinone is an obligatory component of the electron-transfer pathway in bacteria.

Ubiquinone biosynthesis, prokaryotes, chorismate (+ polyprenyl-PP) => ubiquinol (module M00117, partly present):
(1) Chorismate <=> 4-Hydroxybenzoate. Reaction R01302.
(2) 4-Hydroxybenzoate + all-trans-Polyprenyl diphosphate => 4-Hydroxy-3-polyprenylbenzoate. all-trans-Polyprenyl diphosphate + 4-Hydroxybenzoate <=> 4-Hydroxy-3-polyprenylbenzoate + Diphosphate (R05000, EC 2.5.1.39). Catalysed by 4-hydroxybenzoate polyprenyltransferase: HT578_11610.
(3) 4-Hydroxy-3-polyprenylbenzoate => 2-Polyprenylphenol. Reaction R04985.
(4) 2-Polyprenylphenol => 2-Polyprenyl-6-hydroxyphenol. Reaction R08768.
(5) 2-Polyprenyl-6-hydroxyphenol => 2-Polyprenyl-6-methoxyphenol. 2-Polyprenyl-6-hydroxyphenol + S-Adenosyl-L-methionine <=> 2-Polyprenyl-6-methoxyphenol + S-Adenosyl-L-homocysteine (R08769, EC 2.1.1.222). Catalysed by 2-polyprenyl-6-hydroxyphenyl methylase / 3-demethylubiquinone-9 3-methyltransferase: ubiG (HT578_18630).
(6) 2-Polyprenyl-6-methoxyphenol => 2-Methoxy-6-all-trans-polyprenyl-1,4-benzoquinol. Reaction R12658.
(7) 2-Methoxy-6-all-trans-polyprenyl-1,4-benzoquinol => 5-Methoxy-2-methyl-3-(all-trans-polyprenyl)benzene-1,4-diol. S-Adenosyl-L-methionine + 2-Methoxy-6-all-trans-polyprenyl-1,4-benzoquinol <=> S-Adenosyl-L-homocysteine + 5-Methoxy-2-methyl-3-(all-trans-polyprenyl)benzene-1,4-diol (R09737, EC 2.1.1.201). Catalysed by demethylmenaquinone methyltransferase / 2-methoxy-6-polyprenyl-1,4-benzoquinol methylase: HT578_18510.
(8) 5-Methoxy-2-methyl-3-(all-trans-polyprenyl)benzene-1,4-diol => 3-Demethylubiquinol. 5-Methoxy-2-methyl-3-(all-trans-polyprenyl)benzene-1,4-diol + Reduced acceptor + Oxygen <=> 3-Demethylubiquinol + Acceptor + H2O (R12067, EC 1.14.99.60). Catalysed by 3-demethoxyubiquinol 3-hydroxylase: HT578_12650.
(9) 3-Demethylubiquinol => Ubiquinol. S-Adenosyl-L-methionine + 3-Demethylubiquinol <=> S-Adenosyl-L-homocysteine + Ubiquinol (R12657, EC 2.1.1.64). Catalysed by 2-polyprenyl-6-hydroxyphenyl methylase / 3-demethylubiquinone-9 3-methyltransferase: ubiG.

Further reactions:
- Demethylmenaquinol => Menaquinol. Demethylmenaquinol + S-Adenosyl-L-methionine <=> Menaquinol + S-Adenosyl-L-homocysteine (R09736, EC 2.1.1.163). Catalysed by demethylmenaquinone methyltransferase / 2-methoxy-6-polyprenyl-1,4-benzoquinol methylase: HT578_18510.
- Phylloquinone => Phylloquinol. Phylloquinone + NADH + H+ <=> Phylloquinol + NAD+ (R03816, EC 1.6.5.2). Catalysed by NAD(P)H dehydrogenase (quinone): HT578_07610.
- Links 2-Polyprenyl-3-methyl-6-methoxy-1,4-benzoquinone and 2-Polyprenyl-3-methyl-5-hydroxy-6-methoxy-1,4-benzoquinone. 2-Polyprenyl-3-methyl-6-methoxy-1,4-benzoquinone + Reduced acceptor + Oxygen <=> 2-Polyprenyl-3-methyl-5-hydroxy-6-methoxy-1,4-benzoquinone + Acceptor + H2O (R08775, EC 1.14.13.-). Catalysed by 3-demethoxyubiquinol 3-hydroxylase: HT578_12650.
- Menaquinone => Menaquinol. Menaquinone + H+ + NADH <=> Menaquinol + NAD+ (R02964, EC 1.6.5.2). Catalysed by NAD(P)H dehydrogenase (quinone): HT578_07610.
- 3-(4-Hydroxyphenyl)pyruvate => Homogentisate. 3-(4-Hydroxyphenyl)pyruvate + Oxygen <=> Homogentisate + CO2 (R02521, EC 1.13.11.27). Catalysed by 4-hydroxyphenylpyruvate dioxygenase: hppD (HT578_07895).
- 4-Hydroxybenzoyl-CoA => 4-Hydroxybenzoate. 4-Hydroxybenzoyl-CoA + H2O <=> 4-Hydroxybenzoate + CoA (R01301, EC 3.1.2.23). Catalysed by 4-hydroxybenzoyl-CoA thioesterase: HT578_07500.
- 2-Polyprenyl-6-methoxy-1,4-benzoquinone + S-Adenosyl-L-methionine <=> 2-Polyprenyl-3-methyl-6-methoxy-1,4-benzoquinone + S-Adenosyl-L-homocysteine (R08774). Catalysed by demethylmenaquinone methyltransferase / 2-methoxy-6-polyprenyl-1,4-benzoquinol methylase: HT578_18510.
